Glyoxylate Metabolism in Bacillus methanolicus MGA3
Subsystem of EMBL GEMs Bacillus methanolicus MGA3, a genome-scale metabolic model of Bacillus methanolicus MGA3. It holds 3 reactions and 2 genes.
The model file names no subsystems; reactions are grouped by the subsystem or pathway that their identifiers have in BiGG, VMH, KEGG or MetaCyc, so a group may be only a fragment of its pathway.

reaction | equation | compartment | EC | gene rule | PMID
Glycerate kinase | ATP + (R)-Glycerate -> 3-Phospho-D-glycerate + ADP + H+ | cytosol | 2.7.1.31 | WP_004434666.1 | -
Glycolate dehydrogenase (NAD) | Glyoxylate + H+ + NADH -> Glycolate + NAD+ | cytosol | 1.1.1.79 | WP_003348025.1 | -
Glycolate dehydrogenase (NADP) | Glyoxylate + H+ + NADPH -> Glycolate + NADP+ | cytosol | 1.1.1.79 | WP_003348025.1 | -